L-homocysteine biosynthesis in Micromonospora echinospora

Class: Amino-acid biosynthesis. Proteins placed by automatic annotation (unreviewed entries).

Sub-pathway: L-homocysteine from S-adenosyl-L-homocysteine
Step 1 of 1: adenosylhomocysteinase (EC 3.13.2.1). Genes: ahcY (GA0070618_0948, A0A1C4V4R2)
  S-adenosyl-L-homocysteine + H2O = L-homocysteine + adenosine [RHEA:21708]
